Organism: Rattus norvegicus (translated from human by orthology)
Evidence: text mining, prediction, high-throughput screens or automatic expansion of pathway diagrams; not curated as such by hand

Text-mined or predicted regulation:
- Phosphorylation at Ser434 by A0A8I6GFD2 [RLIMS-P; PMID 7520867]; Rps6ka3 [KEA; PMID 17570479]

Target: Ptpn12
Identifier: G3V7Q4